Protein ubiquitination in Laccaria amethystina LaAM-08-1

Class: Protein modification. Proteins placed by automatic annotation (unreviewed entries).

Other members. Genes: K443DRAFT_678799 (A0A0C9WRA7), K443DRAFT_672810 (A0A0C9X6V9), K443DRAFT_672813 (A0A0C9X6W6), K443DRAFT_671883 (A0A0C9X9A1), K443DRAFT_456076 (A0A0C9XAS4), K443DRAFT_671248 (A0A0C9XCE8), K443DRAFT_677257 (A0A0C9XDH5), K443DRAFT_676491 (A0A0C9XFW7), K443DRAFT_672544 (A0A0C9XUA6), K443DRAFT_535467 (A0A0C9XUV9), K443DRAFT_130363 (A0A0C9XVD2), K443DRAFT_678424 (A0A0C9Y062), K443DRAFT_6625 (A0A0C9Y183)
